Hypericibacter-adhaerens (paromita98/RECONSTRUCTION-OF-GENOME-SCALE-METABOLIC-MODEL): lipid IVA biosynthesis (P. gingivalis)
Organism: Hypericibacter adhaerens
6 reactions and 3 genes.

- UDP-N-acetylglucosamine + HMA → UDP-3-O-(beta-hydroxymyristoyl)-N-acetylglucosamine + ACP in the cytosol. (R)-3-Hydroxytetradecanoly-[acyl-carrier-protein]:UDP-N-acetyl-glucosamine 3-O-(3-hydroxytetradecanoyl)transferase (EC 2.3.1.129), encoded by NZ_CP042582_1_2578558_2577824.
- H2O + UDP-3-O-(beta-hydroxymyristoyl)-N-acetylglucosamine ⇌ Acetate + UDP-3-O-(beta-hydroxymyristoyl)-D-glucosamine in the cytosol. UDP-3-O-[(3R)-3-hydroxymyristoyl]-N-acetylglucosamine amidohydrolase (EC 3.5.1.108), encoded by NZ_CP042582_1_1267974_1267138.
- UDP-3-O-(beta-hydroxymyristoyl)-D-glucosamine + HMA → H+ + UDP-2,3-bis(3-hydroxytetradecanoyl)glucosamine + ACP in the cytosol. (3R)-3-hydroxymyristoyl-[acyl-carrier protein]:UDP-3-O-[(3R)-3-hydroxymyristoyl]-alpha-D-glucosamine N-acetyltransferase (EC 2.3.1.191), no gene assigned.
- H2O + UDP-2,3-bis(3-hydroxytetradecanoyl)glucosamine → 2 H+ + UMP + Lipid X in the cytosol. UDP-2,3-bis[(3R)-3-hydroxymyristoyl]-alpha-D-glucosamine 2,3-bis[(3R)-3-hydroxymyristoyl]-beta-D-glucosaminyl 1-phosphate phosphohydrolase (EC 3.6.1.54), no gene assigned.
- UDP-2,3-bis(3-hydroxytetradecanoyl)glucosamine + Lipid X ⇌ UDP + Lipid A disaccharide in the cytosol. UDP-2,3-bis(3-hydroxytetradecanoyl)glucosamine:2,3-bis-(3-hydroxytetradecanoyl)-alpha-D-glucosaminyl-1-phosphate 2,3-bis(3-hydroxytetradecanoyl)-glucosaminyltransferase (EC 2.4.1.182), encoded by NZ_CP042582_1_2576899_2575874.
- ATP + Lipid A disaccharide → H+ + ADP + Lipid IV(A) in the cytosol. ATP:2,3,2',3'-tetrakis(3-hydroxytetradecanoyl)-D-glucosaminyl-beta-D-1,6-glucosaminyl-alpha-phosphate 4-O'-phosphotransferase (EC 2.7.1.130), no gene assigned.

Genes: NZ_CP042582_1_1267974_1267138, NZ_CP042582_1_2576899_2575874, NZ_CP042582_1_2578558_2577824